Glutathione biosynthesis in Legionella massiliensis

Class: Sulfur metabolism. Proteins placed by automatic annotation (unreviewed entries).

Sub-pathway: glutathione from L-cysteine and L-glutamate
Step 2 of 2: glutathione synthase (EC 6.3.2.3). Genes: gshB (BN59_01167, A0A078KYU2)
  gamma-L-glutamyl-L-cysteine + glycine + ATP = glutathione + ADP + phosphate + H(+) [RHEA:13557]
